Pathway: Pentose and glucuronate interconversions - Allocoleopsis franciscana
KEGG pathway mic00040
Organism: Allocoleopsis franciscana (Prokaryotes > Bacteria > Cyanobacteriota > Allocoleopsis)
Derived from the reference map by orthology, which does not show that the pathway is active here.
Class: Metabolism > Carbohydrate metabolism

Reactions
- UDP-glucose <=> UDP-glucuronate. UDP-glucose + H2O + 2 NAD+ <=> UDP-glucuronate + 2 NADH + 2 H+ (R00286, EC 1.1.1.22). Catalysed by UDPglucose 6-dehydrogenase: Mic7113_4461.
- Xylitol <=> D-Xylulose. Xylitol + NAD+ <=> D-Xylulose + NADH + H+ (R01896, EC 1.1.1.14). Catalysed by L-iditol 2-dehydrogenase: Mic7113_3636, Mic7113_2732.
- D-Glucose 1-phosphate => UDP-glucose. UTP + D-Glucose 1-phosphate <=> Diphosphate + UDP-glucose (R00289, EC 2.7.7.9). Catalysed by UTP--glucose-1-phosphate uridylyltransferase: Mic7113_5580.
- D-Ribulose 5-phosphate <=> D-Xylulose 5-phosphate (R01529, EC 5.1.3.1). Catalysed by ribulose-phosphate 3-epimerase: Mic7113_1210.
- D-Ribulose <=> D-Ribulose 5-phosphate. ATP + D-Ribulose <=> ADP + D-Ribulose 5-phosphate (R01526, EC 2.7.1.47). Catalysed by D-ribulokinase: Mic7113_2192.
